Thiamine diphosphate biosynthesis in Acidiplasma cupricumulans

Class: Cofactor biosynthesis. Proteins placed by automatic annotation (unreviewed entries).

Sub-pathway: thiamine phosphate from 4-amino-2-methyl-5-diphosphomethylpyrimidine and 4-methyl-5-(2-phosphoethyl)-thiazole
Step 1 of 1: thiamine phosphate synthase (EC 2.5.1.3). Genes: thiE (AOG55_02775, A0A0Q1B191)
  2-[(2R,5Z)-2-carboxy-4-methylthiazol-5(2H)-ylidene]ethyl phosphate + 4-amino-2-methyl-5-(diphosphooxymethyl)pyrimidine + 2 H(+) = thiamine phosphate + CO2 + diphosphate [RHEA:47844]
  4-methyl-5-(2-phosphooxyethyl)-thiazole + 4-amino-2-methyl-5-(diphosphooxymethyl)pyrimidine + H(+) = thiamine phosphate + diphosphate [RHEA:22328]
  2-(2-carboxy-4-methylthiazol-5-yl)ethyl phosphate + 4-amino-2-methyl-5-(diphosphooxymethyl)pyrimidine + 2 H(+) = thiamine phosphate + CO2 + diphosphate [RHEA:47848]

Sub-pathway: thiamine diphosphate from thiamine phosphate
Step 1 of 1: thiamine-phosphate kinase (EC 2.7.4.16). Genes: thiL (AOG55_04070, A0A0N8VLG4)
  thiamine phosphate + ATP = thiamine diphosphate + ADP [RHEA:15913]

Not placed at a step:
Member: tRNA uracil 4-sulfurtransferase (EC 2.8.1.4). Genes: thiI (AOG55_05455, A0A0Q0WJP1)
  [ThiI sulfur-carrier protein]-S-sulfanyl-L-cysteine + a uridine in tRNA + 2 reduced [2Fe-2S]-[ferredoxin] + ATP + H(+) = [ThiI sulfur-carrier protein]-L-cysteine + a 4-thiouridine in tRNA + 2 oxidized [2Fe-2S]-[ferredoxin] + AMP + diphosphate [RHEA:24176]
  [ThiS sulfur-carrier protein]-C-terminal Gly-Gly-AMP + S-sulfanyl-L-cysteinyl-[cysteine desulfurase] + AH2 = [ThiS sulfur-carrier protein]-C-terminal-Gly-aminoethanethioate + L-cysteinyl-[cysteine desulfurase] + A + AMP + 2 H(+) [RHEA:43340]
